EMBL GEMs Caldalkalibacillus thermarum TA2 A1: Glycerophospholipid metabolism
Organism: Caldalkalibacillus thermarum TA2 A1
113 reactions and 12 genes.
The model file names no subsystems; reactions are grouped by the subsystem or pathway that their identifiers have in BiGG, VMH, KEGG or MetaCyc, so a group may be only a fragment of its pathway.

1. 2-acyl-glycerophospho-ethanolamine acyltransferase (n-C14:0) (2AGPEAT140)
   2-Acyl-sn-glycero-3-phosphoethanolamine (n-C14:0) + ATP + Tetradecanoate (n-C14:0) -> AMP + Phosphatidylethanolamine (ditetradecanoyl, n-C14:0) + Diphosphate  (cytosol)

2. 2-acyl-glycerophospho-ethanolamine acyltransferase (n-C16:1) (2AGPEAT161)
   2-Acyl-sn-glycero-3-phosphoethanolamine (n-C16:1) + ATP + Hexadecenoate (n-C16:1) -> AMP + Phosphatidylethanolamine (dihexadec-9enoyl, n-C16:1) + Diphosphate  (cytosol)

3. 2-acyl-glycerophospho-glycerol acyltransferase (n-C14:0) (2AGPGAT140)
   2-Acyl-sn-glycero-3-phosphoglycerol (n-C14:0) + ATP + Tetradecanoate (n-C14:0) -> AMP + Phosphatidylglycerol (ditetradecanoyl, n-C14:0) + Diphosphate  (cytosol)

4. Acyl-(acyl carrier protein):phosphate acyltransferase (C12:0) (ACPPAT120)
   Dodecanoyl-ACP (n-C12:0ACP) + H+ + Phosphate -> Acyl carrier protein + Dodecanoly-phosphate (n-C12:0)  (cytosol)
   Genes: WP_007505041.1

5. Acyl-phosphate:glycerol-3-phosphate acyltransferase (C12:0) (APG3PAT120)
   Dodecanoly-phosphate (n-C12:0) + Glycerol 3-phosphate -> 1-dodecanoyl-sn-glycerol 3-phosphate + H+ + Phosphate  (cytosol)
   Genes: WP_007504807.1

6. 1-tetradecanoyl-sn-glycerol 3-phosphate O-acyltransferase (n-C12:0) (AGPAT120), EC 2.3.1.51
   1-dodecanoyl-sn-glycerol 3-phosphate + Dodecanoyl-ACP (n-C12:0ACP) -> Acyl carrier protein + 1,2-didodecanoyl-sn-glycerol 3-phosphate  (cytosol)

7. CDP-diacylglycerol synthetase (n-C12:0) (DASYN120), EC 2.7.7.41
   CTP + H+ + 1,2-didodecanoyl-sn-glycerol 3-phosphate -> CDP-1,2-didodecanoylglycerol + Diphosphate  (cytosol)
   Genes: WP_007505989.1

8. Phosphatidylglycerol synthase (n-C12:0) (PGSA120), EC 2.7.8.5
   CDP-1,2-didodecanoylglycerol + Glycerol 3-phosphate -> CMP + H+ + Phosphatidylglycerophosphate (didodecanoyl, n-C12:0)  (cytosol)
   Genes: WP_007506110.1

9. Phosphatidylglycerol phosphate phosphatase (n-C14:0) (PGPP120), EC 3.1.3.27
   H2O + Phosphatidylglycerophosphate (didodecanoyl, n-C12:0) -> Phosphatidylglycerol (didodecanoyl, n-C12:0) + Phosphate  (cytosol)

10. Phosphatidylserine syntase (n-C12:0) (PSSA120), EC 2.7.8.8
   CDP-1,2-didodecanoylglycerol + L-Serine -> CMP + H+ + Phosphatidylserine (didodecanoyl, n-C12:0)  (cytosol)
   Genes: WP_007503637.1

11. Phosphatidylserine decarboxylase (n-C12:0) (PSD120), EC 4.1.1.65
   H+ + Phosphatidylserine (didodecanoyl, n-C12:0) -> CO2 + Phosphatidylethanolamine (didodecanoyl, n-C12:0)  (cytosol)

12. Acyl-(acyl carrier protein):phosphate acyltransferase (C14:0) (ACPPAT140)
   H+ + Myristoyl-ACP (n-C14:0ACP) + Phosphate -> Acyl carrier protein + Tetradecanoyl-phosphate (n-C14:0)  (cytosol)
   Genes: WP_007505041.1

13. Acyl-phosphate:glycerol-3-phosphate acyltransferase (C14:0) (APG3PAT140)
   Glycerol 3-phosphate + Tetradecanoyl-phosphate (n-C14:0) -> 1-tetradecanoyl-sn-glycerol 3-phosphate + H+ + Phosphate  (cytosol)
   Genes: WP_007504807.1

14. 1-tetradecanoyl-sn-glycerol 3-phosphate O-acyltransferase (n-C14:0) (AGPAT140), EC 2.3.1.51
   1-tetradecanoyl-sn-glycerol 3-phosphate + Myristoyl-ACP (n-C14:0ACP) -> Acyl carrier protein + 1,2-ditetradecanoyl-sn-glycerol 3-phosphate  (cytosol)

15. CDP-diacylglycerol synthetase (n-C14:0) (DASYN140), EC 2.7.7.41
   CTP + H+ + 1,2-ditetradecanoyl-sn-glycerol 3-phosphate -> CDP-1,2-ditetradecanoylglycerol + Diphosphate  (cytosol)
   Genes: WP_007505989.1

16. Phosphatidylglycerol synthase (n-C14:0) (PGSA140)
   CDP-1,2-ditetradecanoylglycerol + Glycerol 3-phosphate -> CMP + H+ + Phosphatidylglycerophosphate (ditetradecanoyl, n-C14:0)  (cytosol)
   Genes: WP_007506110.1

17. Phosphatidate phosphatase (n-C14:0) (PAPA140)
   H2O + 1,2-ditetradecanoyl-sn-glycerol 3-phosphate -> 1,2-Diacyl-sn-glycerol (ditetradecanoyl, n-C14:0) + Phosphate  (cytosol)

18. Diacylglycerol kinase (n-C14:0) (DAGK140)
   1,2-Diacyl-sn-glycerol (ditetradecanoyl, n-C14:0) + ATP -> ADP + H+ + 1,2-ditetradecanoyl-sn-glycerol 3-phosphate  (cytosol)
   Genes: WP_007504940.1

19. Acyl-(acyl carrier protein):phosphate acyltransferase (C14:1) (ACPPAT141)
   H+ + Phosphate + Cis-tetradec-7-enoyl-[acyl-carrier protein] (n-C14:1) -> Acyl carrier protein + Tetradecanoyl-phosphate (n-C14:1)  (cytosol)
   Genes: WP_007505041.1

20. Acylphosphatase (C14:1) (APH141)
   H2O + Tetradecanoyl-phosphate (n-C14:1) -> 2 H+ + Phosphate + Tetradecenoate (n-C14:1)  (cytosol)

21. 2-acyl-glycerophospho-ethanolamine acyltransferase (n-C14:1) (2AGPEAT141)
   2-Acyl-sn-glycero-3-phosphoethanolamine (n-C14:1) + ATP + Tetradecenoate (n-C14:1) -> AMP + Phosphatidylethanolamine (ditetradec-7-enoyl, n-C14:1) + Diphosphate  (cytosol)

22. Acyl-(acyl carrier protein):phosphate acyltransferase (C16:0) (ACPPAT160)
   H+ + Palmitoyl-ACP (n-C16:0ACP) + Phosphate -> Acyl carrier protein + Hexadecanoyl-phosphate (n-C16:0)  (cytosol)
   Genes: WP_007505041.1

23. Acyl-phosphate:glycerol-3-phosphate acyltransferase (C16:0) (APG3PAT160)
   Glycerol 3-phosphate + Hexadecanoyl-phosphate (n-C16:0) -> 1-hexadecanoyl-sn-glycerol 3-phosphate + H+ + Phosphate  (cytosol)
   Genes: WP_007504807.1

24. 1-hexadecanoyl-sn-glycerol 3-phosphate O-acyltransferase (n-C16:0) (AGPAT160), EC 2.3.1.51
   1-hexadecanoyl-sn-glycerol 3-phosphate + Palmitoyl-ACP (n-C16:0ACP) -> Acyl carrier protein + 1,2-dihexadecanoyl-sn-glycerol 3-phosphate  (cytosol)

25. CDP-diacylglycerol synthetase (n-C16:0) (DASYN160), EC 2.7.7.41
   CTP + H+ + 1,2-dihexadecanoyl-sn-glycerol 3-phosphate -> CDP-1,2-dihexadecanoylglycerol + Diphosphate  (cytosol)
   Genes: WP_007505989.1

26. Phosphatidylglycerol synthase (n-C16:0) (PGSA160), EC 2.7.8.5
   CDP-1,2-dihexadecanoylglycerol + Glycerol 3-phosphate -> CMP + H+ + Phosphatidylglycerophosphate (dihexadecanoyl, n-C16:0)  (cytosol)
   Genes: WP_007506110.1

27. Phosphatidylglycerol phosphate phosphatase (n-C16:0) (PGPP160), EC 3.1.3.27
   H2O + Phosphatidylglycerophosphate (dihexadecanoyl, n-C16:0) -> Phosphatidylglycerol (dihexadecanoyl, n-C16:0) + Phosphate  (cytosol)

28. Phosphatidylserine syntase (n-C16:0) (PSSA160), EC 2.7.8.8
   CDP-1,2-dihexadecanoylglycerol + L-Serine -> CMP + H+ + Phosphatidylserine (dihexadecanoyl, n-C16:0)  (cytosol)
   Genes: WP_007503637.1

29. Phosphatidylserine decarboxylase (n-C16:0) (PSD160), EC 4.1.1.65
   H+ + Phosphatidylserine (dihexadecanoyl, n-C16:0) -> CO2 + Phosphatidylethanolamine (dihexadecanoyl, n-C16:0)  (cytosol)

30. Acyl-(acyl carrier protein):phosphate acyltransferase (C16:1) (ACPPAT161)
   H+ + Cis-hexadec-9-enoyl-[acyl-carrier protein] (n-C16:1) + Phosphate -> Acyl carrier protein + Hexadecanoyl-phosphate (n-C16:1)  (cytosol)
   Genes: WP_007505041.1

31. Acyl-phosphate:glycerol-3-phosphate acyltransferase (C16:1) (APG3PAT161)
   Glycerol 3-phosphate + Hexadecanoyl-phosphate (n-C16:1) -> 1-hexadec-9-enoyl-sn-glycerol 3-phosphate + H+ + Phosphate  (cytosol)
   Genes: WP_007504807.1

32. 1-hexadec-7-enoyl-sn-glycerol 3-phosphate O-acyltransferase (n-C16:1) (AGPAT161), EC 2.3.1.51
   1-hexadec-9-enoyl-sn-glycerol 3-phosphate + Cis-hexadec-9-enoyl-[acyl-carrier protein] (n-C16:1) -> Acyl carrier protein + 1,2-dihexadec-9-enoyl-sn-glycerol 3-phosphate  (cytosol)

33. CDP-diacylglycerol synthetase (n-C16:1) (DASYN161), EC 2.7.7.41
   CTP + H+ + 1,2-dihexadec-9-enoyl-sn-glycerol 3-phosphate -> CDP-1,2-dihexadec-9-enoylglycerol + Diphosphate  (cytosol)
   Genes: WP_007505989.1

34. Phosphatidylglycerol synthase (n-C16:1) (PGSA161), EC 2.7.8.5
   CDP-1,2-dihexadec-9-enoylglycerol + Glycerol 3-phosphate -> CMP + H+ + Phosphatidylglycerophosphate (dihexadec-9-enoyl, n-C16:1)  (cytosol)
   Genes: WP_007506110.1

35. Phosphatidylglycerol phosphate phosphatase (n-C16:1) (PGPP161), EC 3.1.3.27
   H2O + Phosphatidylglycerophosphate (dihexadec-9-enoyl, n-C16:1) -> Phosphatidylglycerol (dihexadec-9-enoyl, n-C16:1) + Phosphate  (cytosol)

36. Acyl-(acyl carrier protein):phosphate acyltransferase (C18:0) (ACPPAT180)
   H+ + Octadecanoyl-ACP (n-C18:0ACP) + Phosphate -> Acyl carrier protein + Octadecanoyl-phosphate (n-C18:0)  (cytosol)
   Genes: WP_007505041.1

37. Acyl-phosphate:glycerol-3-phosphate acyltransferase (C18:0) (APG3PAT180)
   Glycerol 3-phosphate + Octadecanoyl-phosphate (n-C18:0) -> 1-octadecanoyl-sn-glycerol 3-phosphate + H+ + Phosphate  (cytosol)
   Genes: WP_007504807.1

38. 1-octadecanoyl-sn-glycerol 3-phosphate O-acyltransferase (n-C18:0) (AGPAT180), EC 2.3.1.51
   1-octadecanoyl-sn-glycerol 3-phosphate + Octadecanoyl-ACP (n-C18:0ACP) -> Acyl carrier protein + 1,2-dioctadecanoyl-sn-glycerol 3-phosphate  (cytosol)

39. CDP-diacylglycerol synthetase (n-C18:0) (DASYN180), EC 2.7.7.41
   CTP + H+ + 1,2-dioctadecanoyl-sn-glycerol 3-phosphate -> CDP-1,2-dioctadecanoylglycerol + Diphosphate  (cytosol)
   Genes: WP_007505989.1

40. Phosphatidylglycerol synthase (n-C18:0) (PGSA180), EC 2.7.8.5
   CDP-1,2-dioctadecanoylglycerol + Glycerol 3-phosphate -> CMP + H+ + Phosphatidylglycerophosphate (dioctadecanoyl, n-C18:0)  (cytosol)
   Genes: WP_007506110.1

41. Phosphatidylglycerol phosphate phosphatase (n-C18:0) (PGPP180), EC 3.1.3.27
   H2O + Phosphatidylglycerophosphate (dioctadecanoyl, n-C18:0) -> Phosphatidylglycerol (dioctadecanoyl, n-C18:0) + Phosphate  (cytosol)

42. Phosphatidylserine syntase (n-C18:0) (PSSA180), EC 2.7.8.8
   CDP-1,2-dioctadecanoylglycerol + L-Serine -> CMP + H+ + Phosphatidylserine (dioctadecanoyl, n-C18:0)  (cytosol)
   Genes: WP_007503637.1

43. Phosphatidylserine decarboxylase (n-C18:0) (PSD180), EC 4.1.1.65
   H+ + Phosphatidylserine (dioctadecanoyl, n-C18:0) -> CO2 + Phosphatidylethanolamine (dioctadecanoyl, n-C18:0)  (cytosol)

44. Acyl-(acyl carrier protein):phosphate acyltransferase (C18:1) (ACPPAT181)
   H+ + Cis-octadec-11-enoyl-[acyl-carrier protein] (n-C18:1) + Phosphate -> Acyl carrier protein + Octadecanoyl-phosphate (n-C18:1)  (cytosol)
   Genes: WP_007505041.1

45. Acyl-phosphate:glycerol-3-phosphate acyltransferase (C18:1) (APG3PAT181)
   Glycerol 3-phosphate + Octadecanoyl-phosphate (n-C18:1) -> 1-octadec-11-enoyl-sn-glycerol 3-phosphate + H+ + Phosphate  (cytosol)
   Genes: WP_007504807.1

46. 1-octadec-7-enoyl-sn-glycerol 3-phosphate O-acyltransferase (n-C18:1) (AGPAT181), EC 2.3.1.51
   1-octadec-11-enoyl-sn-glycerol 3-phosphate + Cis-octadec-11-enoyl-[acyl-carrier protein] (n-C18:1) -> Acyl carrier protein + 1,2-dioctadec-11-enoyl-sn-glycerol 3-phosphate  (cytosol)

47. CDP-diacylglycerol synthetase (n-C18:1) (DASYN181), EC 2.7.7.41
   CTP + H+ + 1,2-dioctadec-11-enoyl-sn-glycerol 3-phosphate -> CDP-1,2-dioctadec-11-enoylglycerol + Diphosphate  (cytosol)
   Genes: WP_007505989.1

48. Phosphatidylglycerol synthase (n-C18:1) (PGSA181), EC 2.7.8.5
   CDP-1,2-dioctadec-11-enoylglycerol + Glycerol 3-phosphate -> CMP + H+ + Phosphatidylglycerophosphate (dioctadec-11-enoyl, n-C18:1)  (cytosol)
   Genes: WP_007506110.1

49. Phosphatidylglycerol phosphate phosphatase (n-C18:1) (PGPP181), EC 3.1.3.27
   H2O + Phosphatidylglycerophosphate (dioctadec-11-enoyl, n-C18:1) -> Phosphatidylglycerol (dioctadec-11-enoyl, n-C18:1) + Phosphate  (cytosol)

50. Diacylglycerol kinase (n-C12:0) (DAGK120)
   1,2-Diacyl-sn-glycerol (didodecanoyl, n-C12:0) + ATP -> ADP + H+ + 1,2-didodecanoyl-sn-glycerol 3-phosphate  (cytosol)
   Genes: WP_007504940.1

51. Diacylglycerol kinase (n-C16:0) (DAGK160), EC 2.7.1.107
   1,2-Diacyl-sn-glycerol (dihexadecanoyl, n-C16:0) + ATP -> ADP + H+ + 1,2-dihexadecanoyl-sn-glycerol 3-phosphate  (cytosol)
   Genes: WP_007504940.1

52. Diacylglycerol kinase (n-C16:1) (DAGK161)
   1,2-Diacyl-sn-glycerol (dihexadec-9-enoyl, n-C16:1) + ATP -> ADP + H+ + 1,2-dihexadec-9-enoyl-sn-glycerol 3-phosphate  (cytosol)
   Genes: WP_007504940.1

53. Diacylglycerol kinase (n-C18:0) (DAGK180)
   1,2-Diacyl-sn-glycerol (dioctadecanoyl, n-C18:0) + ATP -> ADP + H+ + 1,2-dioctadecanoyl-sn-glycerol 3-phosphate  (cytosol)
   Genes: WP_007504940.1

54. Diacylglycerol kinase (n-C18:1) (DAGK181)
   1,2-Diacyl-sn-glycerol (dioctadec-11-enoyl, n-C18:1) + ATP -> ADP + H+ + 1,2-dioctadec-11-enoyl-sn-glycerol 3-phosphate  (cytosol)
   Genes: WP_007504940.1

55. Glycerophosphodiester phosphodiesterase (Glycerophosphoglycerol) (GPDDA4), EC 3.1.4.46
   Glycerophosphoglycerol + H2O -> Glycerol + Glycerol 3-phosphate + H+  (cytosol)
   Genes: WP_007503445.1 or WP_007504235.1 or WP_007506182.1

56. Glycerol-3-phosphate acyltransferase (C12:0) (G3PAT120), EC 2.3.1.15
   Dodecanoyl-ACP (n-C12:0ACP) + Glycerol 3-phosphate -> 1-dodecanoyl-sn-glycerol 3-phosphate + Acyl carrier protein  (cytosol)
   Genes: WP_007505041.1

57. Glycerol-3-phosphate acyltransferase (C14:0) (G3PAT140), EC 2.3.1.15
   Glycerol 3-phosphate + Myristoyl-ACP (n-C14:0ACP) -> 1-tetradecanoyl-sn-glycerol 3-phosphate + Acyl carrier protein  (cytosol)
   Genes: WP_007505041.1

58. Glycerol-3-phosphate acyltransferase (C16:0) (G3PAT160), EC 2.3.1.15
   Glycerol 3-phosphate + Palmitoyl-ACP (n-C16:0ACP) -> 1-hexadecanoyl-sn-glycerol 3-phosphate + Acyl carrier protein  (cytosol)
   Genes: WP_007505041.1

59. Glycerol-3-phosphate acyltransferase (C16:1) (G3PAT161), EC 2.3.1.15
   Glycerol 3-phosphate + Cis-hexadec-9-enoyl-[acyl-carrier protein] (n-C16:1) -> 1-hexadec-9-enoyl-sn-glycerol 3-phosphate + Acyl carrier protein  (cytosol)
   Genes: WP_007505041.1

60. Glycerol-3-phosphate acyltransferase (C18:0) (G3PAT180), EC 2.3.1.15
   Glycerol 3-phosphate + Octadecanoyl-ACP (n-C18:0ACP) -> 1-octadecanoyl-sn-glycerol 3-phosphate + Acyl carrier protein  (cytosol)
   Genes: WP_007505041.1

61. Glycerol-3-phosphate acyltransferase (C18:1) (G3PAT181), EC 2.3.1.15
   Glycerol 3-phosphate + Cis-octadec-11-enoyl-[acyl-carrier protein] (n-C18:1) -> 1-octadec-11-enoyl-sn-glycerol 3-phosphate + Acyl carrier protein  (cytosol)
   Genes: WP_007505041.1

62. Glycerol 3 phosphate dehydrogenase  menaquinone 7 (G3PD4)
   Glycerol 3-phosphate + Menaquinone 7 -> Dihydroxyacetone phosphate + Menaquinol 7  (cytosol)
   Genes: WP_007504710.1

63. Lysophospholipase L2 (2-acylglycerophosphotidate, n-C18:1) (LPLIPAL2A181)
   2-octadec-11-enoyl-sn-glycerol 3-phosphate + H2O -> Glycerol 3-phosphate + 2 H+ + Octadecenoate (n-C18:1)  (cytosol)

64. Lysophospholipase L2 (2-acylglycerophosphoethanolamine, n-C12:0) (LPLIPAL2E120)
   2-Acyl-sn-glycero-3-phosphoethanolamine (n-C12:0) + H2O -> Dodecanoate (n-C12:0) + Sn-Glycero-3-phosphoethanolamine + H+  (cytosol)

65. 2-acyl-glycerophospho-ethanolamine acyltransferase (n-C12:0) (2AGPEAT120)
   2-Acyl-sn-glycero-3-phosphoethanolamine (n-C12:0) + ATP + Dodecanoate (n-C12:0) -> AMP + Phosphatidylethanolamine (didodecanoyl, n-C12:0) + Diphosphate  (cytosol)

66. Glycerophosphodiester phosphodiesterase (Glycerophosphoethanolamine) (GPDDA2), EC 3.1.4.46
   Sn-Glycero-3-phosphoethanolamine + H2O -> Ethanolamine + Glycerol 3-phosphate + H+  (cytosol)
   Genes: WP_007503445.1 or WP_007504235.1 or WP_007506182.1

67. Lysophospholipase L2 (2-acylglycerophosphoethanolamine, n-C16:0) (LPLIPAL2E160), EC 3.1.1.5
   2-Acyl-sn-glycero-3-phosphoethanolamine (n-C16:0) + H2O -> Sn-Glycero-3-phosphoethanolamine + H+ + Hexadecanoate (n-C16:0)  (cytosol)
   Genes: WP_007502591.1

68. Lysophospholipase L2 (2-acylglycerophosphoethanolamine, n-C18:0) (LPLIPAL2E180), EC 3.1.1.5
   2-Acyl-sn-glycero-3-phosphoethanolamine (n-C18:0) + H2O -> Sn-Glycero-3-phosphoethanolamine + H+ + Octadecanoate (n-C18:0)  (cytosol)
   Genes: WP_007502591.1

69. Phosphatidate phosphatase (periplasmic, n-C14:0) (PAPA140pp)
   H2O + 1,2-ditetradecanoyl-sn-glycerol 3-phosphate -> 1,2-Diacyl-sn-glycerol (ditetradecanoyl, n-C14:0) + Phosphate  (periplasm)

70. Phosphatidylglycerol phosphate phosphatase (periplasm, n-C14:0) (PGPP120pp), EC 3.1.3.27
   H2O + Phosphatidylglycerophosphate (didodecanoyl, n-C12:0) -> Phosphatidylglycerol (didodecanoyl, n-C12:0) + Phosphate  (periplasm)

71. Cardiolipin synthase (periplasmic, n-C12:0) (CLPNS120pp)
   2 Phosphatidylglycerol (didodecanoyl, n-C12:0) <-> Cardiolipin (tetradodecanoyl, n-C12:0) + Glycerol  (periplasm)
   Genes: WP_083813822.1

72. Cardiolipin hydrolase (periplasm, n-C12:0) (CLPNH120pp)
   Cardiolipin (tetradodecanoyl, n-C12:0) + H2O -> H+ + 1,2-didodecanoyl-sn-glycerol 3-phosphate + Phosphatidylglycerol (didodecanoyl, n-C12:0)  (periplasm)

73. Phosphatidate phosphatase (periplasmic, n-C12:0) (PAPA120pp)
   H2O + 1,2-didodecanoyl-sn-glycerol 3-phosphate -> 1,2-Diacyl-sn-glycerol (didodecanoyl, n-C12:0) + Phosphate  (periplasm)

74. Phospholipase A2 (phosphatidate, n-C12:0) (periplasm) (PLIPA2A120pp), EC 3.1.1.4
   H2O + 1,2-didodecanoyl-sn-glycerol 3-phosphate -> 1-dodecanoyl-sn-glycerol 3-phosphate + Dodecanoate (n-C12:0) + H+  (periplasm)

75. Lysophospholipase L1 (2-acylglycerophosphotidate, n-C12:0) (periplasm) (LPLIPAL1A120pp), EC 3.1.1.5
   1-dodecanoyl-sn-glycerol 3-phosphate + H2O -> Dodecanoate (n-C12:0) + Glycerol 3-phosphate + H+  (periplasm)

76. Cardiolipin synthase (periplasmic, n-C16:0) (CLPNS160pp)
   2 Phosphatidylglycerol (dihexadecanoyl, n-C16:0) <-> Cardiolipin (tetrahexadecanoyl, n-C16:0) + Glycerol  (periplasm)
   Genes: WP_083813822.1

77. Cardiolipin hydrolase (periplasm, n-C16:0) (CLPNH160pp)
   Cardiolipin (tetrahexadecanoyl, n-C16:0) + H2O -> H+ + 1,2-dihexadecanoyl-sn-glycerol 3-phosphate + Phosphatidylglycerol (dihexadecanoyl, n-C16:0)  (periplasm)

78. Phosphatidate phosphatase (periplasmic, n-C16:0) (PAPA160pp), EC 3.1.3.4
   H2O + 1,2-dihexadecanoyl-sn-glycerol 3-phosphate -> 1,2-Diacyl-sn-glycerol (dihexadecanoyl, n-C16:0) + Phosphate  (periplasm)

79. Phospholipase A2 (phosphatidate, n-C16:0) (periplasm) (PLIPA2A160pp), EC 3.1.1.4
   H2O + 1,2-dihexadecanoyl-sn-glycerol 3-phosphate -> 1-hexadecanoyl-sn-glycerol 3-phosphate + H+ + Hexadecanoate (n-C16:0)  (periplasm)

80. Lysophospholipase L1 (2-acylglycerophosphotidate, n-C16:0) (periplasm) (LPLIPAL1A160pp), EC 3.1.1.5
   1-hexadecanoyl-sn-glycerol 3-phosphate + H2O -> Glycerol 3-phosphate + H+ + Hexadecanoate (n-C16:0)  (periplasm)

81. Cardiolipin synthase (periplasmic, n-C16:1) (CLPNS161pp)
   2 Phosphatidylglycerol (dihexadec-9-enoyl, n-C16:1) <-> Cardiolipin (tetrahexadec-9-enoyl, n-C16:1) + Glycerol  (periplasm)
   Genes: WP_083813822.1

82. Cardiolipin hydrolase (periplasm, n-C16:1) (CLPNH161pp)
   Cardiolipin (tetrahexadec-9-enoyl, n-C16:1) + H2O -> H+ + 1,2-dihexadec-9-enoyl-sn-glycerol 3-phosphate + Phosphatidylglycerol (dihexadec-9-enoyl, n-C16:1)  (periplasm)

83. Phosphatidate phosphatase (periplasmic, n-C16:1) (PAPA161pp)
   H2O + 1,2-dihexadec-9-enoyl-sn-glycerol 3-phosphate -> 1,2-Diacyl-sn-glycerol (dihexadec-9-enoyl, n-C16:1) + Phosphate  (periplasm)

84. Phospholipase A2 (phosphatidate, n-C16:1) (periplasm) (PLIPA2A161pp)
   H2O + 1,2-dihexadec-9-enoyl-sn-glycerol 3-phosphate -> 1-hexadec-9-enoyl-sn-glycerol 3-phosphate + H+ + Hexadecenoate (n-C16:1)  (periplasm)

85. Lysophospholipase L1 (2-acylglycerophosphotidate, n-C16:1) (periplasm) (LPLIPAL1A161pp)
   1-hexadec-9-enoyl-sn-glycerol 3-phosphate + H2O -> Glycerol 3-phosphate + H+ + Hexadecenoate (n-C16:1)  (periplasm)

86. Cardiolipin synthase (periplasmic, n-C18:0) (CLPNS180pp)
   2 Phosphatidylglycerol (dioctadecanoyl, n-C18:0) <-> Cardiolipin (tetraoctadecanoyl, n-C18:0) + Glycerol  (periplasm)
   Genes: WP_083813822.1

87. Cardiolipin hydrolase (periplasm, n-C18:0) (CLPNH180pp)
   Cardiolipin (tetraoctadecanoyl, n-C18:0) + H2O -> H+ + 1,2-dioctadecanoyl-sn-glycerol 3-phosphate + Phosphatidylglycerol (dioctadecanoyl, n-C18:0)  (periplasm)

88. Phosphatidate phosphatase (periplasmic, n-C18:0) (PAPA180pp)
   H2O + 1,2-dioctadecanoyl-sn-glycerol 3-phosphate -> 1,2-Diacyl-sn-glycerol (dioctadecanoyl, n-C18:0) + Phosphate  (periplasm)

89. Phospholipase A2 (phosphatidate, n-C18:0) (periplasm) (PLIPA2A180pp), EC 3.1.1.4
   H2O + 1,2-dioctadecanoyl-sn-glycerol 3-phosphate -> 1-octadecanoyl-sn-glycerol 3-phosphate + H+ + Octadecanoate (n-C18:0)  (periplasm)

90. Lysophospholipase L1 (2-acylglycerophosphotidate, n-C18:0) (periplasm) (LPLIPAL1A180pp), EC 3.1.1.5
   1-octadecanoyl-sn-glycerol 3-phosphate + H2O -> Glycerol 3-phosphate + H+ + Octadecanoate (n-C18:0)  (periplasm)

91. Cardiolipin synthase (periplasmic, n-C18:1) (CLPNS181pp)
   2 Phosphatidylglycerol (dioctadec-11-enoyl, n-C18:1) <-> Cardiolipin (tetraoctadec-11-enoyl, n-C18:1) + Glycerol  (periplasm)
   Genes: WP_083813822.1

92. Cardiolipin hydrolase (periplasm, n-C18:1) (CLPNH181pp)
   Cardiolipin (tetraoctadec-11-enoyl, n-C18:1) + H2O -> H+ + 1,2-dioctadec-11-enoyl-sn-glycerol 3-phosphate + Phosphatidylglycerol (dioctadec-11-enoyl, n-C18:1)  (periplasm)

93. Phosphatidate phosphatase (periplasmic, n-C18:1) (PAPA181pp)
   H2O + 1,2-dioctadec-11-enoyl-sn-glycerol 3-phosphate -> 1,2-Diacyl-sn-glycerol (dioctadec-11-enoyl, n-C18:1) + Phosphate  (periplasm)

94. Phospholipase A1 (phosphatidate, n-C18:1) (periplasm) (PLIPA1A181pp)
   H2O + 1,2-dioctadec-11-enoyl-sn-glycerol 3-phosphate -> 2-octadec-11-enoyl-sn-glycerol 3-phosphate + Octadecenoate (n-C18:1)  (periplasm)

95. Phospholipase A2 (phosphatidate, n-C18:1) (periplasm) (PLIPA2A181pp)
   H2O + 1,2-dioctadec-11-enoyl-sn-glycerol 3-phosphate -> 1-octadec-11-enoyl-sn-glycerol 3-phosphate + H+ + Octadecenoate (n-C18:1)  (periplasm)

96. Lysophospholipase L1 (2-acylglycerophosphotidate, n-C18:1) (periplasm) (LPLIPAL1A181pp)
   1-octadec-11-enoyl-sn-glycerol 3-phosphate + H2O -> Glycerol 3-phosphate + H+ + Octadecenoate (n-C18:1)  (periplasm)

97. Phosphatidylglycerol phosphate phosphatase (periplasm, n-C14:0) (PGPP140pp)
   H2O + Phosphatidylglycerophosphate (ditetradecanoyl, n-C14:0) -> Phosphatidylglycerol (ditetradecanoyl, n-C14:0) + Phosphate  (periplasm)

98. Phospholipase A1 (phosphatidylglycerol, n-C14:0) (periplasm) (PLIPA1G140pp)
   H2O + Phosphatidylglycerol (ditetradecanoyl, n-C14:0) -> 2-Acyl-sn-glycero-3-phosphoglycerol (n-C14:0) + H+ + Tetradecanoate (n-C14:0)  (periplasm)

99. Phospholipase A2 (phosphatidylglycerol, n-C14:0) (periplasm) (PLIPA2G140pp)
   H2O + Phosphatidylglycerol (ditetradecanoyl, n-C14:0) -> 1-Acyl-sn-glycero-3-phosphoglycerol (n-C14:0) + H+ + Tetradecanoate (n-C14:0)  (periplasm)

100. Lysophospholipase L1 (2-acylglycerophosphoglycerol, n-C14:0) (periplasm) (LPLIPAL1G140pp)
   1-Acyl-sn-glycero-3-phosphoglycerol (n-C14:0) + H2O -> Glycerophosphoglycerol + H+ + Tetradecanoate (n-C14:0)  (periplasm)

101. Phosphatidylglycerol phosphate phosphatase (periplasm, n-C16:0) (PGPP160pp), EC 3.1.3.27
   H2O + Phosphatidylglycerophosphate (dihexadecanoyl, n-C16:0) -> Phosphatidylglycerol (dihexadecanoyl, n-C16:0) + Phosphate  (periplasm)

102. Phosphatidylglycerol phosphate phosphatase (periplasm, n-C16:1) (PGPP161pp), EC 3.1.3.27
   H2O + Phosphatidylglycerophosphate (dihexadec-9-enoyl, n-C16:1) -> Phosphatidylglycerol (dihexadec-9-enoyl, n-C16:1) + Phosphate  (periplasm)

103. Phosphatidylglycerol phosphate phosphatase (periplasm, n-C18:0) (PGPP180pp), EC 3.1.3.27
   H2O + Phosphatidylglycerophosphate (dioctadecanoyl, n-C18:0) -> Phosphatidylglycerol (dioctadecanoyl, n-C18:0) + Phosphate  (periplasm)

104. Phosphatidylglycerol phosphate phosphatase (periplasm, n-C18:1) (PGPP181pp), EC 3.1.3.27
   H2O + Phosphatidylglycerophosphate (dioctadec-11-enoyl, n-C18:1) -> Phosphatidylglycerol (dioctadec-11-enoyl, n-C18:1) + Phosphate  (periplasm)

105. Phospholipase A1 (phosphatidylethanolamine, n-C12:0) (periplasm) (PLIPA1E120pp)
   H2O + Phosphatidylethanolamine (didodecanoyl, n-C12:0) -> 2-Acyl-sn-glycero-3-phosphoethanolamine (n-C12:0) + Dodecanoate (n-C12:0) + H+  (periplasm)

106. Phospholipase A1 (phosphatidylethanolamine, n-C14:0) (periplasm) (PLIPA1E140pp)
   H2O + Phosphatidylethanolamine (ditetradecanoyl, n-C14:0) -> 2-Acyl-sn-glycero-3-phosphoethanolamine (n-C14:0) + H+ + Tetradecanoate (n-C14:0)  (periplasm)

107. Phospholipase A1 (phosphatidylethanolamine, n-C14:1) (periplasm) (PLIPA1E141pp)
   H2O + Phosphatidylethanolamine (ditetradec-7-enoyl, n-C14:1) -> 2-Acyl-sn-glycero-3-phosphoethanolamine (n-C14:1) + H+ + Tetradecenoate (n-C14:1)  (periplasm)

108. Phospholipase A1 (phosphatidylethanolamine, n-C16:0) (periplasm) (PLIPA1E160pp), EC 3.1.1.32
   H2O + Phosphatidylethanolamine (dihexadecanoyl, n-C16:0) -> 2-Acyl-sn-glycero-3-phosphoethanolamine (n-C16:0) + H+ + Hexadecanoate (n-C16:0)  (periplasm)

109. Phospholipase A1 (phosphatidylethanolamine, n-C16:1) (periplasm) (PLIPA1E161pp)
   H2O + Phosphatidylethanolamine (dihexadec-9enoyl, n-C16:1) -> 2-Acyl-sn-glycero-3-phosphoethanolamine (n-C16:1) + H+ + Hexadecenoate (n-C16:1)  (periplasm)

110. Phospholipase A1 (phosphatidylethanolamine, n-C18:0) (periplasm) (PLIPA1E180pp), EC 3.1.1.32
   H2O + Phosphatidylethanolamine (dioctadecanoyl, n-C18:0) -> 2-Acyl-sn-glycero-3-phosphoethanolamine (n-C18:0) + H+ + Octadecanoate (n-C18:0)  (periplasm)

111. Phospholipase A2 (phosphatidate, n-C14:0) (periplasm) (PLIPA2A140pp), EC 3.1.1.4
   H2O + 1,2-ditetradecanoyl-sn-glycerol 3-phosphate -> 1-tetradecanoyl-sn-glycerol 3-phosphate + H+ + Tetradecanoate (n-C14:0)  (periplasm)

112. Lysophospholipase L1 (2-acylglycerophosphotidate, n-C14:0) (periplasm) (LPLIPAL1A140pp), EC 3.1.1.5
   1-tetradecanoyl-sn-glycerol 3-phosphate + H2O -> Glycerol 3-phosphate + H+ + Tetradecanoate (n-C14:0)  (periplasm)

113. Sulfite reductase (SO3R)
   5 H+ + 3 NADH + Sulfite -> 3 H2O + Hydrogen sulfide + 3 NAD+  (cytosol)